L-cysteine biosynthesis in Thiobacillus denitrificans

Class: Amino-acid biosynthesis. Proteins placed by automatic annotation (unreviewed entries).

Sub-pathway: L-cysteine from L-serine
Step 2 of 2: cysteine synthase (EC 2.5.1.47). Genes: ABW22_13160 (A0A106BKV6)
  O-acetyl-L-serine + hydrogen sulfide = L-cysteine + acetate [RHEA:14829]
